S-adenosylmethioninamine biosynthesis in Piprites chloris

Class: Amine and polyamine biosynthesis. Proteins placed by automatic annotation (unreviewed entries).

Sub-pathway: S-adenosylmethioninamine from S-adenosyl-L-methionine
Step 1 of 1: adenosylmethionine decarboxylase (EC 4.1.1.50). Genes: Amd1 (PIPCHL_R14229, A0A7L0IFW3)
  S-adenosyl-L-methionine + H(+) = S-adenosyl 3-(methylsulfanyl)propylamine + CO2 [RHEA:15981]
